RNA processing > RNA 3'-end processing > mRNA polyadenylation > Cleavage and Polyadenylation Specificity Factor (CPSF) complex > component Pfs2/FY
Secale cereale, MapMan bin assignment (PLAZA 5.0)

Identifier: 16.3.1.2.7
Parent bin: RNA processing > RNA 3'-end processing > mRNA polyadenylation > Cleavage and Polyadenylation Specificity Factor (CPSF) complex

Genes assigned to this bin (1):
- GWHGASIY027138
